EMBL GEMs Magnetospirillum magneticum AMB 1: Nucleotide Metabolism
Organism: Magnetospirillum magneticum AMB 1
3 reactions and 3 genes.
The model file names no subsystems; reactions are grouped by the subsystem or pathway that their identifiers have in BiGG, VMH, KEGG or MetaCyc, so a group may be only a fragment of its pathway.

1. Adenylate kinase (Inorganic triphosphate) (ADK2), EC 2.7.4.3
   AMP + Inorganic triphosphate ⇌ ADP + Diphosphate  (cytosol)
   Genes: WP_011385485.1

2. CMP deaminase (CMPDAi), EC 3.5.4.12
   CMP + H+ + H2O → Ammonium + UMP  (cytosol)
   Genes: WP_011385077.1

3. CTP synthase  NH3 (CTPS1), EC 6.3.4.2
   ATP + Ammonium + UTP → ADP + CTP + 2 H+ + Phosphate  (cytosol)
   Genes: WP_011384226.1

Genes: WP_011385485.1, WP_011385077.1, WP_011384226.1